Vesicle trafficking > endocytic trafficking > endocytic recycling
Musa acuminata, MapMan bin assignment (PLAZA 5.0)

Identifier: 22.4.4
Parent bin: Vesicle trafficking > endocytic trafficking
Child terms with annotated genes: Vesicle trafficking > endocytic trafficking > endocytic recycling > regulatory protein (EHD) (5)

Vesicle trafficking > endocytic trafficking > endocytic recycling > regulatory protein (EHD) (5):
Ma04_g26790 Ma05_g25590 Ma03_g20920 Ma05_g25610 Ma03_g00950
